# Sulfur relay system - Bordetella sp. H567
KEGG pathway boh04122
Organism: Bordetella sp. H567 (Prokaryotes > Bacteria > Betaproteobacteria > Bordetella)
Genes are placed on KEGG's reference pathway by orthology. The organism may not use every step.
Class: Genetic Information Processing > Folding, sorting and degradation

## Interactions and regulation (reference wiring, genes placed by orthology)
  Key: -> activation, -| inhibition, => induced expression, =| repressed expression, --- binding, -+- dissociation, ..> indirect effect, -/- lost interaction, ... state change.
  AKI39_15385 [iscS] -> AKI39_16610 [TST]/AKI39_17200 [TST]
  AKI39_15385 [iscS] -> AKI39_08520 [tusA]
  AKI39_03870 [moaD] --- AKI39_22970 [moeB]
  AKI39_03870 [moaD] -> AKI39_03865 [MOCS2B]
  AKI39_15385 [iscS] -> AKI39_22970 [moeB]

## Genes
  AKI39_15385: cysteine desulfurase [K04487; EC 2.8.1.7]
  AKI39_16610: 3-mercaptopyruvate sulfurtransferase [K01011; EC 2.8.1.1, 2.8.1.2]
  AKI39_17200: hypothetical protein [K01011; EC 2.8.1.1, 2.8.1.2]
  AKI39_08520: hypothetical protein [K04085; EC 2.8.1.-]
  mnmA (AKI39_15970): tRNA 2-thiouridylase [K00566; EC 2.8.1.13]
  AKI39_03865: molybdenum cofactor biosynthesis protein MoaE [K03635; EC 2.8.1.12]
  AKI39_03845: molybdenum cofactor biosynthesis protein MoeA [K03639; EC 4.1.99.22]
  AKI39_03870: molybdopterin converting factor [K03636]
  AKI39_22970: molybdopterin biosynthesis protein MoeB [K21029; EC 2.7.7.80]
  AKI39_03875: molybdenum cofactor biosynthesis protein C [K03637; EC 4.6.1.17]
  AKI39_04310: molybdenum cofactor biosynthesis protein MogA [K03831; EC 2.7.7.75]
  AKI39_03860: molybdopterin biosynthesis protein B [K03638; EC 2.7.7.75]
  AKI39_01950: thiamine biosynthesis protein ThiS [K03154]
